ubiquinol-6 bypass biosynthesis (eukaryotic) in Penicillium steckii
Subsystem of Psteckii (Penicillium-GEMs), a genome-scale metabolic model of Penicillium steckii. It holds 5 reactions and 1 gene.
The model file names no subsystems; reactions are grouped by the subsystem or pathway that their identifiers have in BiGG, VMH, KEGG or MetaCyc, so a group may be only a fragment of its pathway.

1. no name ENZRXN-21517
   ALL-TRANS-HEXAPRENYL-DIPHOSPHATE_CCO-CYTOSOL + 4-amino-3-methoxybenzoate → diphosphate + 3-hexaprenyl-4-amino-5-methoxybenzoate  (CCO-CYTOSOL)
   Genes: PENSP13T00000010344

2. 3,4-dihydroxybenzoate: hexaprenyl-diphosphate hexaprenyltransferase
   protocatechuate + ALL-TRANS-HEXAPRENYL-DIPHOSPHATE_CCO-CYTOSOL → 3-HEXAPRENYL-45-DIHYDROXYBENZOATE_CCO-CYTOSOL + diphosphate  (CCO-CYTOSOL)
   Genes: PENSP13T00000010344

3. no name ENZRXN-21516
   ALL-TRANS-HEXAPRENYL-DIPHOSPHATE_CCO-CYTOSOL + vanillate → 3-HEXAPRENYL-4-HYDROXY-5-METHOXYBENZOATE_CCO-CYTOSOL + diphosphate  (CCO-CYTOSOL)
   Genes: PENSP13T00000010344

4. no name RXN3O-73
   3-HEXAPRENYL-4-HYDROXY-5-METHOXYBENZOATE_CCO-CYTOSOL → 2-HEXAPRENYL-6-METHOXYPHENOL_CCO-CYTOSOL + CO2  (CCO-CYTOSOL)
   Genes: unknown gene

5. no name RXN3O-12
   2-HEXAPRENYL-6-METHOXYPHENOL_CCO-CYTOSOL + oxygen → 2-HEXAPRENYL-6-METHOXY-14-BENZOQUINOL_CCO-CYTOSOL + H2O  (CCO-CYTOSOL)
   Genes: unknown gene